L-cysteine biosynthesis in Amycolatopsis methanolica 239

Class: Amino-acid biosynthesis. Proteins placed by automatic annotation (unreviewed entries).

Sub-pathway: L-cysteine from L-homocysteine and L-serine
Step 1 of 2: cystathionine beta-synthase (EC 4.2.1.22). Genes: cysM2 (AMETH_5891, A0A076MZB7)
  L-homocysteine + L-serine = L,L-cystathionine + H2O [RHEA:10112]
